# Protein homeostasis > ubiquitin-proteasome system > ubiquitin-fold protein deconjugation > ubiquitin deconjugation > UBP deubiquitinase activities > deubiquitinase (UBP12-13)

Organism: Miscanthus sinensis
Source: MapMan bin assignment (PLAZA 5.0)

Genes assigned to this bin (9):
- Misin10G136800
- Misin14G090700
- Misin15G112000
- Misin05G286600
- Misin06G277900
- Misin10G136700
- Misin09G162500
- Misin03G004700
- Misin03G006900

Identifier: 19.2.3.1.1.5
Parent bin: Protein homeostasis > ubiquitin-proteasome system > ubiquitin-fold protein deconjugation > ubiquitin deconjugation > UBP deubiquitinase activities
